# Vesicle trafficking > post-Golgi trafficking > vesicle tethering > TRAPP-III-complex-specific components

Organism: Dioscorea dumetorum
Source: MapMan bin assignment (PLAZA 5.0)

Vesicle trafficking > post-Golgi trafficking > vesicle tethering > TRAPP-III-complex-specific components > component TRAPPC8/TRS85 (1):
DDU509G0183

Vesicle trafficking > post-Golgi trafficking > vesicle tethering > TRAPP-III-complex-specific components > component TRAPPC11 (1):
- DDU888G0065

Vesicle trafficking > post-Golgi trafficking > vesicle tethering > TRAPP-III-complex-specific components > component TRAPPC12 (1):
DDU556G0888

Identifier: 22.3.4.7
Parent bin: Vesicle trafficking > post-Golgi trafficking > vesicle tethering
Child terms with annotated genes: Vesicle trafficking > post-Golgi trafficking > vesicle tethering > TRAPP-III-complex-specific components > component TRAPPC8/TRS85 (1); Vesicle trafficking > post-Golgi trafficking > vesicle tethering > TRAPP-III-complex-specific components > component TRAPPC11 (1); Vesicle trafficking > post-Golgi trafficking > vesicle tethering > TRAPP-III-complex-specific components > component TRAPPC12 (1)
